Alpha-ribazole biosynthesis in Schleiferia thermophila

Class: Nucleoside biosynthesis. Proteins placed by automatic annotation (unreviewed entries).

Sub-pathway: alpha-ribazole from 5,6-dimethylbenzimidazole
Step 1 of 2: nicotinate-nucleotide--dimethylbenzimidazole phosphoribosyltransferase (EC 2.4.2.21). Genes: DES35_101865 (A0A369AB03)
  5,6-dimethylbenzimidazole + nicotinate beta-D-ribonucleotide = alpha-ribazole 5'-phosphate + nicotinate + H(+) [RHEA:11196]
